Folate transport and metabolism - Pseudoleptotrichia goodfellowii
KEGG pathway lgo04981
Organism: Pseudoleptotrichia goodfellowii (Prokaryotes > Bacteria > Fusobacteriota > Pseudoleptotrichia)
Projected from a reference pathway through KEGG orthologs, so not all of it need apply to this organism.
Class: Organismal Systems > Digestive system

Genes:
* JCM16774_0248: 5-formyltetrahydrofolate cyclo-ligase [K01934; EC 6.3.3.2]
* glyA (JCM16774_0802): serine hydroxymethyltransferase [K00600; EC 2.1.2.1]
* JCM16774_1588: thymidylate synthase [K00560; EC 2.1.1.45]
* JCM16774_0995: methionine synthase [K00548; EC 2.1.1.13]
* JCM16774_0996: methionine synthase [K00548; EC 2.1.1.13]
